MapMan bin: Protein homeostasis > ubiquitin-proteasome system > ubiquitin-fold protein conjugation > SUMO conjugation (sumoylation) > SUMO E3 ligase activities > E3 ligase (SIZ1)
Species: Digitaria exilis
Database: MapMan bin assignment (PLAZA 5.0)
Identifier: 19.2.2.2.4.1
Parent bin: Protein homeostasis > ubiquitin-proteasome system > ubiquitin-fold protein conjugation > SUMO conjugation (sumoylation) > SUMO E3 ligase activities

Genes assigned to this bin (6):
- Dexi3B01G0000190
- Dexi3B01G0009850
- Dexi8A01G0000180
- Dexi8B01G0000190
- Dexi3A01G0000220
- Dexi3A01G0009730
